Phospholipid metabolism in Microbulbifer donghaiensis

Class: Lipid metabolism. Proteins placed by automatic annotation (unreviewed entries).

Member: phosphate acyltransferase (EC 2.3.1.274). Genes: plsX (SAMN04487965_0356, A0A1M4V8Q7)
  a fatty acyl-[ACP] + phosphate = an acyl phosphate + holo-[ACP] [RHEA:42292]
